A KEGG organism pathway
Organism: Kosakonia styphnolobii (Prokaryotes > Bacteria > Enterobacteria > Kosakonia)
The steps and any description are KEGG's general ones. This genome's genes are matched to them by orthology.
Only part of this genome's gene assignments is listed here.

## Reactions
* D-Mannose 1-phosphate => GDP-mannose. GTP + D-Mannose 1-phosphate <=> Diphosphate + GDP-mannose (R00885, EC 2.7.7.13). Catalysed by mannose-1-phosphate guanylyltransferase: cpsB (Q5705_03765).
* GDP-mannose => GDP-4-dehydro-6-deoxy-D-mannose. GDP-mannose <=> GDP-4-dehydro-6-deoxy-D-mannose + H2O (R00888, EC 4.2.1.47). Catalysed by GDPmannose 4,6-dehydratase: gmd (Q5705_03785).
* D-Fructose 6-phosphate => D-Fructose 1,6-bisphosphate. ATP + D-Fructose 6-phosphate <=> ADP + D-Fructose 1,6-bisphosphate (R00756, EC 2.7.1.11). Catalysed by 6-phosphofructokinase 1: pfkA (Q5705_18525).
* D-Fructose 1,6-bisphosphate => D-Fructose 6-phosphate. D-Fructose 1,6-bisphosphate + H2O <=> D-Fructose 6-phosphate + Orthophosphate (R00762, EC 3.1.3.11). Catalysed by fructose-1,6-bisphosphatase II: glpX (Q5705_18485).
* D-Glyceraldehyde 3-phosphate <=> Glycerone phosphate (R01015, EC 5.3.1.1). Catalysed by triosephosphate isomerase (TIM): tpiA (Q5705_18505).
* D-Fructose 1-phosphate => D-Fructose 1,6-bisphosphate. ATP + D-Fructose 1-phosphate <=> ADP + D-Fructose 1,6-bisphosphate (R13203, EC 2.7.1.56). Catalysed by 1-phosphofructokinase: fruK (Q5705_04270).
* D-Mannose => D-Mannose 6-phosphate. Protein N(pi)-phospho-L-histidine + D-Mannose <=> Protein histidine + D-Mannose 6-phosphate (R02630, EC 2.7.1.191). Catalysed by mannose PTS system EIIAB component: manX (Q5705_15695).
* L-Rhamnulose => L-Rhamnulose 1-phosphate. ATP + L-Rhamnulose <=> ADP + L-Rhamnulose 1-phosphate (R03014, EC 2.7.1.5). Catalysed by rhamnulokinase: rhaB (Q5705_18585).
* L-Rhamnulose 1-phosphate => (S)-Lactaldehyde + Glycerone phosphate. L-Rhamnulose 1-phosphate <=> Glycerone phosphate + (S)-Lactaldehyde (R02263, EC 4.1.2.19). Catalysed by rhamnulose-1-phosphate aldolase: rhaD (Q5705_18595).
* D-Sorbitol => Sorbitol 6-phosphate. Protein N(pi)-phospho-L-histidine + D-Sorbitol <=> Protein histidine + Sorbitol 6-phosphate (R05820, EC 2.7.1.198). Catalysed by glucitol/sorbitol PTS system EIIC component: srlA (Q5705_16300).
* D-Mannitol 1-phosphate <=> Mannitol. D-Mannitol 1-phosphate + H2O <=> Mannitol + Orthophosphate (R02167, EC 3.1.3.22). Catalysed by mannitol-1-/sugar-/sorbitol-6-/2-deoxyglucose-6-phosphatase: hxpB (Q5705_00795).

The pathway described above: Fructose and mannose metabolism - Kosakonia styphnolobii
KEGG pathway ksy00051
Class: Metabolism > Carbohydrate metabolism

## Modules complete in this genome
* GDP-Man biosynthesis, Fru-6P => GDP-Man (M01000)
